Xylan degradation in Streptomyces griseorubiginosus

Class: Glycan degradation. Proteins placed by automatic annotation (unreviewed entries).

Other members. Genes: AQJ54_37880 (A0A101RR45)
